Organism: Beta vulgaris subsp. vulgaris
Source: MapMan bin assignment (MapMan store resource 534)

Genes assigned to this bin (1):
- bv9_212540_wrur

MapMan bin: Protein homeostasis > ubiquitin-proteasome system > membrane-associated protein degradation > ER-associated protein degradation (ERAD) > delivery to proteasome > ubiquitin-proteasome shuttle factor (DSK2)
Identifier: 19.2.4.2.4.3
Parent bin: Protein homeostasis > ubiquitin-proteasome system > membrane-associated protein degradation > ER-associated protein degradation (ERAD) > delivery to proteasome
